DLD: predicted functional interactions
Reactome functional interaction network. Organism: Homo sapiens.

- DLD has a predicted functional interaction (classifier score) with DCD (0.88), ETFB (0.88), LDHA (0.88), LDHB (0.89), NDUFA9 (0.90), NDUFAB1 (0.90), NDUFS2 (0.94), NDUFS3 (0.91), OGDHL (0.93), PARK7 (0.91), PITRM1 (0.89), UQCRC2 (0.95).